NAD biosynthesis in Bombilactobacillus bombi BI-2.5

Genome GCF_003522965.1 (Bacilli); 4 of 9 orthologous groups present.

- PncB, Nicotinate phosphoribosyltransferase (COG1488; EC 6.3.4.21): DS830_RS05335 (WP_118902878.1, 491 aa)
  5-phospho-alpha-D-ribose 1-diphosphate + nicotinate + ATP + H2O = nicotinate beta-D-ribonucleotide + ADP + phosphate + diphosphate
- NadD, Nicotinate mononucleotide adenylyltransferase (COG1057; EC 2.7.7.18): DS830_RS01905 (WP_118901107.1, 216 aa)
  nicotinate beta-D-ribonucleotide + ATP + H(+) = deamido-NAD(+) + diphosphate
- NadE, NAD+ synthase (COG0171; EC 6.3.1.5): DS830_RS05330 (WP_118902875.1, 273 aa)
  deamido-NAD(+) + NH4(+) + ATP = AMP + diphosphate + NAD(+) + H(+)
- PncC, Nicotinamide mononucleotide deamidase (COG1546; EC 3.5.1.42): DS830_RS04755 (WP_118908441.1, 176 aa)
  beta-nicotinamide D-ribonucleotide + H2O = nicotinate beta-D-ribonucleotide + NH4(+)
Not found in this genome: NadB (COG0029), NadA (COG0379), NadC (COG0157), NadR (COG1056), NadR3 (COG3172)
